A KEGG organism pathway
Organism: Hipposideros armiger (great roundleaf bat) (Eukaryotes > Animals > Mammals > Chiroptera)
Derived from the reference map by orthology, which does not show that the pathway is active here.

Interactions and regulation (reference wiring, genes placed by orthology)
* Key: -> activation, -| inhibition, => induced expression, =| repressed expression, --- binding, -+- dissociation, ..> indirect effect, -/- lost interaction, ... state change.
* ELF1/ELF4/ELF2 => CASP7
* PRDX4/PRDX2 -| XIAP
* XIAP -| CASP7; TRAF4
* CASP7 -| BTF3L4/BTF3; LMNB1/LMNB2; EIF5; PARP1
* TRAF4 -> MAP3K5
* MAP3K5 -> MAPK8/MAPK9/109377948 [JNK] (indirect effect)
* MAPK8/MAPK9/109377948 [JNK] -> JUN/109371257 [JUN] (phosphorylation)
* JUN/109371257 [JUN] => DUSP10
* DUSP10 -| MAPK8/MAPK9/109377948 [JNK]
* EIF2AK3 -> ATF4
* ATF4 -| XIAP (repression)
* HTRA2 -| XIAP
* CASP8 -> CASP7
* EGFR -> KRAS
* KRAS -> BRAF
* BRAF -> MAPK3/MAPK1
* the complex of STK3 + SAV1 + LATS1/LATS2 -| XIAP (repression)
* ATM -> TP63
* ATR -> TP63
* TRAF6 -> the complex of TAB2 + MAP3K7
* MAP3K7 -> MAP2K7 (phosphorylation)
* MAP2K7 -> MAPK8/MAPK9/109377948 [JNK] (phosphorylation)

Genes
* BTF3L4 (109372590): nascent polypeptide-associated complex subunit beta [K01527]
* BTF3 (109394722): nascent polypeptide-associated complex subunit beta [K01527]
* APAF1 (109382336): apoptotic protease-activating factor 1 isoform X1 [K02084]
* BOK (109373769): Bcl-2-related ovarian killer protein [K02561]
* TRAF6 (109381153): TNF receptor-associated factor 6 isoform X1 [K03175; EC 2.3.2.27]
* EIF5 (109381082): translation initiation factor 5 [K03262]
* PRDX4 (109372995): peroxiredoxin-4 isoform X1 [K03386; EC 1.11.1.24]
* PRDX2 (109394294): peroxiredoxin-2 [K03386; EC 1.11.1.24]
* EGFR (109388365): epidermal growth factor receptor isoform X1 [K04361; EC 2.7.10.1]
* BRAF (109395605): serine/threonine-protein kinase B-raf isoform X1 [K04365; EC 2.7.11.1]
* MAPK3 (109385803): mitogen-activated protein kinase 3 isoform X1 [K04371; EC 2.7.11.24]
* MAPK1 (109394900): mitogen-activated protein kinase 1 [K04371; EC 2.7.11.24]
* ATF4 (109392248): cyclic AMP-dependent transcription factor ATF-4 [K04374]
* CASP7 (109384919): caspase-7 [K04397; EC 3.4.22.60]
* CASP8 (109379228): caspase-8 [K04398; EC 3.4.22.61]
* TAB2 (109380888): TGF-beta-activated kinase 1 and MAP3K7-binding protein 2 [K04404]
* STK3 (109382813): serine/threonine-protein kinase 3 isoform X1 [K04412]
* MAP3K5 (109385622): mitogen-activated protein kinase kinase kinase 5 [K04426; EC 2.7.11.25]
* MAP3K7 (109389465): mitogen-activated protein kinase kinase kinase 7 isoform X1 [K04427; EC 2.7.11.25]
* MAP2K7 (109396087): dual specificity mitogen-activated protein kinase kinase 7 isoform X1 [K04431; EC 2.7.12.2]
* 109377948: mitogen-activated protein kinase 10 [K04440; EC 2.7.11.24]
* MAPK8 (109392215): mitogen-activated protein kinase 8 isoform X1 [K04440; EC 2.7.11.24]
* MAPK9 (109392748): mitogen-activated protein kinase 9 [K04440; EC 2.7.11.24]
* JUN (109371251): transcription factor AP-1 [K04448]
* 109371257: transcription factor AP-1 [K04448]
* XIAP (109390892): E3 ubiquitin-protein ligase XIAP isoform X1 [K04725; EC 2.3.2.27]
* AIFM1 (109388883): apoptosis-inducing factor 1 [K04727; EC 1.-.-.-]
* ATM (109371552): serine-protein kinase ATM isoform X1 [K04728; EC 2.7.11.1]
* TSPO (109371459): translocator protein [K05770]
* TSPO2 (109393795): translocator protein [K05770]
* MFN2 (109381283): mitofusin-2 [K06030; EC 3.6.5.-]
* ATR (109390465): serine/threonine-protein kinase ATR isoform X1 [K06640; EC 2.7.11.1]
* LMNB1 (109379004): lamin B [K07611]
* LMNB2 (109390667): lamin B [K07611]
* KRAS (109389264): GTPase KRas isoform X1 [K07827]
* RHOT1 (109385138): mitochondrial Rho GTPase 1 isoform X1 [K07870; EC 3.6.5.-]
* HTRA2 (109371208): serine protease HTRA2, mitochondrial [K08669; EC 3.4.21.108]
* CYCS (109381354): cytochrome c [K08738]
* 109393551: cytochrome c [K08738]
* LATS1 (109380887): serine/threonine-protein kinase LATS1 [K08791; EC 2.7.11.1]
* LATS2 (109388031): serine/threonine-protein kinase LATS2 [K08791; EC 2.7.11.1]
* EIF2AK3 (109394047): eukaryotic translation initiation factor 2-alpha kinase 3 [K08860; EC 2.7.11.1]
* ELF1 (109386850): ETS-related transcription factor Elf-1 [K09428]
* ELF4 (109388887): ETS-related transcription factor Elf-4 [K09428]
* ELF2 (109394192): ETS-related transcription factor Elf-2 isoform X1 [K09428]
* TRAF4 (109385156): TNF receptor-associated factor 4 [K09848]
* TP63 (109396252): tumor protein 63 [K10149]
* BIRC6 (109388784): baculoviral IAP repeat-containing protein 6 [K10586; EC 2.3.2.23]
* SAV1 (109375232): scaffold protein salvador [K16686]
* DNM1L (109372452): dynamin-1-like protein isoform X1 [K17065; EC 3.6.5.5]
* DUSP10 (109381204): dual specificity protein phosphatase 10 [K20216; EC 3.1.3.16, 3.1.3.48]
* PARP1 (109391470): poly [ADP-ribose] polymerase 1 isoform X1 [K24070; EC 2.4.2.30]

The pathway described above: Apoptosis - fly - Hipposideros armiger (great roundleaf bat)
KEGG pathway hai04214
Class: Cellular Processes > Cell growth and death

Apoptosis, or programmed cell death, is a critical factor in homeostasis in all multicellular organisms, playing a crucial role in removing excess unwanted cells without stimulation of an immune response. Caspases are the central components of the apoptotic response. In Drosophila, Dark promotes activation of the initiator caspase Dronc. Drosophila inhibitor of apoptosis protein 1 (DIAP1) inhibits Dronc and the effector caspases Drice and Dcp-1. RHG family proteins such as Rpr, Hid, Grim, Sickle, and Jafrac-2 promote cell death, in part by disrupting DIAP1's ability to inhibit caspase activity. Proapoptotic proteins such as caspases and RHG proteins are regulated through multiple pathways. The Drosophila steroid hormone ecdysone mediates cell death by controling the up-regulation of a number of proapoptotic genes. Cytotoxic stress such as DNA damage can activate P53, which in turn induces the expression of RHG genes. Eiger can initiate cell death through an IAP-sensitive cell death pathway via JNK signaling. Hid, a member of the RHG family, is negatively regulated by the epidermal growth factor (EGF) receptor-dependent survival signaling and positively regulated by the tumor suppressors Hippo, Salvador, and Warts.
